Organism: Anaerotalea alkaliphila. Proteins placed by automatic annotation (unreviewed entries).

Member: tRNA (guanine(46)-N(7))-methyltransferase (EC 2.1.1.33). Genes: trmB (GXN74_08155, A0A7X5HW31)
  guanosine(46) in tRNA + S-adenosyl-L-methionine = N(7)-methylguanosine(46) in tRNA + S-adenosyl-L-homocysteine [RHEA:42708]

Pathway: N(7)-methylguanine-tRNA biosynthesis (trna modification) in Anaerotalea alkaliphila.
